Organism: Lolium perenne
Source: MapMan bin assignment (PLAZA 5.0)

Passenger complex (6):
V3.Lp_chr4_0G20260, V3.Lp_chr4_0G4906, V3.Lp_chr5_0G15038, V3.Lp_chr6_0G17472, V3.Lp_chr6_0G18648, V3.Lp_chr7_0.1G4884

Histone H3 variant (2):
V3.Lp_chr1_0G14168, V3.Lp_chr1_0G6956

CENH3-recruitment factor (1):
V3.Lp_chr2_0G14158

MapMan bin: Cell cycle organisation > mitosis and meiosis > chromosome segregation > centromere assembly and maintenance
Identifier: 13.3.2.2
Parent bin: Cell cycle organisation > mitosis and meiosis > chromosome segregation
Child terms with annotated genes: Cell cycle organisation > mitosis and meiosis > chromosome segregation > centromere assembly and maintenance > chromosome passenger complex (CPC) (6); Cell cycle organisation > mitosis and meiosis > chromosome segregation > centromere assembly and maintenance > histone H3 variant (CENH3) (2); Cell cycle organisation > mitosis and meiosis > chromosome segregation > centromere assembly and maintenance > CENH3-recruitment factor (KNL2/Mis18) (1)
